Carnitine biosynthesis in Seriola lalandi dorsalis

Class: Amine and polyamine biosynthesis. Proteins placed by automatic annotation (unreviewed entries).

Member: trimethyllysine dioxygenase (EC 1.14.11.8). Genes: ENSSLDG00000018087.1 (A0A3B4XX55)
  N(6),N(6),N(6)-trimethyl-L-lysine + 2-oxoglutarate + O2 = (3S)-3-hydroxy-N(6),N(6),N(6)-trimethyl-L-lysine + succinate + CO2 [RHEA:14181]
Member: gamma-butyrobetaine dioxygenase (EC 1.14.11.1). Genes: ENSSLDG00000008467.1 (A0A3B4X3E6)
  4-(trimethylamino)butanoate + 2-oxoglutarate + O2 = carnitine + succinate + CO2 [RHEA:24028]
